MapMan bin: Protein biosynthesis > ribosome biogenesis > small ribosomal subunit (SSU) > SSU processome > pre-40S ribosomal subunit nuclear assembly > UtpC module > assembly factor (RRP7)
Species: Marchantia polymorpha
Database: MapMan bin assignment (MapMan store resource 538)
Identifier: 17.1.3.2.1.4.2
Parent bin: Protein biosynthesis > ribosome biogenesis > small ribosomal subunit (SSU) > SSU processome > pre-40S ribosomal subunit nuclear assembly > UtpC module

Genes assigned to this bin (1):
- mapoly0058s0026
